Organism: Alkaliphilus oremlandii OhILAs. Proteins placed by automatic annotation (unreviewed entries).

Member: tRNA-guanosine(34) preQ1 transglycosylase (EC 2.4.2.29). Genes: tgt (Clos_1722, A8MGN9)
  7-aminomethyl-7-carbaguanine + guanosine(34) in tRNA = 7-aminomethyl-7-carbaguanosine(34) in tRNA + guanine [RHEA:24104]
Member: S-adenosylmethionine:tRNA ribosyltransferase-isomerase (EC 2.4.99.17). Genes: queA (Clos_1723, A8MGP0)
  7-aminomethyl-7-carbaguanosine(34) in tRNA + S-adenosyl-L-methionine = epoxyqueuosine(34) in tRNA + adenine + L-methionine + 2 H(+) [RHEA:32155]

Pathway: tRNA-queuosine biosynthesis (trna modification) in Alkaliphilus oremlandii OhILAs.
